# Protein translocation > chloroplast > inner envelope TIC translocation system > regulatory factor (Tic22)

Organism: Glycine max
Source: MapMan bin assignment (PLAZA 5.0)

Genes assigned to this bin (5):
- Glyma.18G140900
- LOC100782684 (protein TIC 22-like, chloroplastic)
- LOC100802286 (protein TIC 22, chloroplastic)
- LOC100802935 (protein TIC 22, chloroplastic)
- LOC100811136 (protein TIC 22-like, chloroplastic)

Identifier: 23.1.3.6
Parent bin: Protein translocation > chloroplast > inner envelope TIC translocation system
